Organism: Rattus norvegicus (translated from human by orthology)
Evidence: text mining, prediction, high-throughput screens or automatic expansion of pathway diagrams; not curated as such by hand

Text-mined or predicted regulation:
1. Transcription factors without a cited paper, each regulates transcription of [this gene product]: A0A8I5ZMQ8, E2f4, Egr1, Fos, Foxa1, Hnf4a, Prdm14, Runx1, Tal1, Tfap2c, Tp53 [PAZAR, DoRothEA confidence D]; A6HIJ2, Nfkb2, Nr4a1, Runx3, Terf2 [ReMap, DoRothEA confidence D]; Spi1 [HOCOMOCO, PAZAR, DoRothEA confidence C]

Target: B4galt6
Identifier: O88419
Protein name: Beta-1,4-galactosyltransferase 6